# MBL2
Organism: Macaca mulatta

Receptors in cell-cell communication lists:
CALCR: listed by ConnectomeDB2025; inferred from the human pair; PMID 11560994
CD93: listed by ConnectomeDB2025; inferred from the human pair; PMID 9476117
LRP1: listed by ConnectomeDB2025; inferred from the human pair; PMID 11560994, 21054788